Organism: Selaginella moellendorffii
Source: MapMan bin assignment (PLAZA 5.0)

Genes assigned to this bin (1):
- SMO137G0156

MapMan bin: Protein modification > acetylation > NatA N-terminal acetylase complex > catalytic component NAA10
Identifier: 18.2.1.1
Parent bin: Protein modification > acetylation > NatA N-terminal acetylase complex
